Organism: Streptomyces argyrophylli. Proteins placed by automatic annotation (unreviewed entries).

Member: diacylglycerol O-acyltransferase (EC 2.3.1.20). Genes: HKX69_03695 (A0A6M4PCL6)
  an acyl-CoA + a 1,2-diacyl-sn-glycerol = a triacyl-sn-glycerol + CoA [RHEA:10868]

Pathway: triacylglycerol biosynthesis (glycerolipid metabolism) in Streptomyces argyrophylli.
